# Vesicle trafficking > exocytic trafficking > exocytosis regulation > Exocyst-associated SCD complex > component SCD2

Organism: Amborella trichopoda
Source: MapMan bin assignment (PLAZA 5.0)

Genes assigned to this bin (2):
- ATR0582G200
- ATR0706G100

Identifier: 22.5.2.1.2
Parent bin: Vesicle trafficking > exocytic trafficking > exocytosis regulation > Exocyst-associated SCD complex
